Polyketide sugar unit biosynthesis - Xanthomonas tesorieronis
KEGG pathway xts00523
Organism: Xanthomonas tesorieronis (Prokaryotes > Bacteria > other Gammaproteobacteria > Xanthomonas)
The steps and any description are KEGG's general ones. This genome's genes are matched to them by orthology.
Only part of this genome's gene assignments is listed here.
Class: Metabolism > Metabolism of terpenoids and polyketides

## dTDP-L-Rha biosynthesis, Glc-1P => dTDP-L-Rha (module M00793, complete in this genome)
1. D-Glucose 1-phosphate => dTDP-glucose. dTTP + D-Glucose 1-phosphate <=> Diphosphate + dTDP-glucose (R02328, EC 2.7.7.24). Catalysed by glucose-1-phosphate thymidylyltransferase: rfbA (AB3X08_18595).
2. dTDP-glucose => dTDP-4-oxo-6-deoxy-D-glucose. dTDP-glucose <=> dTDP-4-oxo-6-deoxy-D-glucose + H2O (R06513, EC 4.2.1.46). Catalysed by dTDP-glucose 4,6-dehydratase: rfbB (AB3X08_18600).
3. dTDP-4-oxo-6-deoxy-D-glucose <=> dTDP-4-dehydro-beta-L-rhamnose (R06514, EC 5.1.3.13). Catalysed by dTDP-4-dehydrorhamnose 3,5-epimerase: rfbC (AB3X08_18590).
4. dTDP-4-dehydro-beta-L-rhamnose => dTDP-L-rhamnose. dTDP-L-rhamnose + NADP+ <=> dTDP-4-dehydro-beta-L-rhamnose + NADPH + H+ (R02777, EC 1.1.1.133). Catalysed by dTDP-4-dehydrorhamnose reductase: rfbD (AB3X08_18585).

## Modules complete in this genome
dTDP-L-Rha biosynthesis, Glc-1P => dTDP-L-Rha (M00793)
